Itgb3bp
Organism: Rattus norvegicus (translated from human by orthology)
Evidence: text mining, prediction, high-throughput screens or automatic expansion of pathway diagrams; not curated as such by hand
Identifier: Q5U1Z7
Protein name: Centromere protein R

Text-mined or predicted regulation:
1. Esr1 induces transcription of Itgb3bp [ExTRI; PMID 15254226]
2. Transcription factors without a cited paper, each regulates transcription of Itgb3bp: A0A8I5ZMQ8, Egr1, Foxa1 [PAZAR, DoRothEA confidence D]; Kmt2a, Rfx2 [ReMap, DoRothEA confidence D]; Myc [RegNetwork, TRED, DoRothEA confidence D]